Pyridoxal 5'-phosphate biosynthesis

Organism: Oryza meyeriana var. granulata
Source: Plant Reactome R-OGR-1119594; GO: pyridoxal 5'-phosphate biosynthetic process (GO:0042823)

Inferred computationally, by protein orthology, from the curated rice pathway; names of forms and residue numbers follow that pathway's proteins.

Part of: Cofactor biosyntheses

Steps (the source gives no order):

Reaction 1: 1-deoxy-D-xylulose-5-phosphate synthase
Reaction: D-glyceraldehyde-3-phosphate + PYR → 1-deoxy-D-xylulose 5-phosphate + CO2
Takes place in: cytosol
Enzyme or catalyst: 1-deoxy-D-xylulose-5-phosphate synthase, 1-deoxy-D-xylulose-5-phosphate synthase activity (EC 2.2.1.7)
Where:
  D-glyceraldehyde-3-phosphate = glyceraldehyde 3-phosphate
  PYR = pyruvate
  1-deoxy-D-xylulose-5-phosphate synthase = any of Homologues of transketolase (LOC_OS05G33840.1), Homologues of transketolase (LOC_OS06G05100.1)
  Homologues of transketolase (LOC_OS05G33840.1) = any of GrLcomp105852_c0_seq1, GrLcomp108694_c0_seq1
  Homologues of transketolase (LOC_OS06G05100.1) = any of GrLcomp97016_c0_seq1, GrLcomp108049_c0_seq1
Leads on, in another pathway, to: 2-C-methyl-D-erythritol-4-phosphate+NADP+->1-deoxy-D-xylulose 5-phosphate+NADPH (in Methylerythritol phosphate pathway)

Reaction 2: pyridoxal 5'-phosphate synthase
Reaction: PDXP + O2 → H2O2 + PXLP
Takes place in: cytosol
Enzyme or catalyst: pyridoxal 5'-phosphate synthase, pyridoxamine phosphate oxidase activity (EC 1.4.3.5)
Where:
  PDXP = pyridoxine 5'-phosphate
  PXLP = pyridoxal 5'-phosphate(2-)
  pyridoxal 5'-phosphate synthase = any of Homologues of pyridoxamine 5'-phosphate oxidase family protein (LOC_OS03G02450.1), Homologues of pyridoxamine 5'-phosphate oxidase family protein (LOC_OS02G05500.1), Homologues of pyridoxamine 5'-phosphate oxidase family protein (LOC_OS10G23120.1)
  Homologues of pyridoxamine 5'-phosphate oxidase family protein (LOC_OS03G02450.1) = any of GrLcomp78708_c0_seq2, GrLcomp88199_c0_seq2, GrLcomp88199_c0_seq1, GrLcomp78708_c0_seq1
  Homologues of pyridoxamine 5'-phosphate oxidase family protein (LOC_OS02G05500.1) = any of GrLcomp93700_c0_seq1, GrLcomp86873_c0_seq2, GrLcomp86873_c0_seq1, GrLcomp88025_c0_seq2, GrLcomp93700_c0_seq2, GrLcomp92768_c0_seq1, GrLcomp92768_c0_seq2, GrLcomp88025_c0_seq1
  Homologues of pyridoxamine 5'-phosphate oxidase family protein (LOC_OS10G23120.1) = any of GrLcomp95941_c0_seq14, GrLcomp95941_c0_seq5, GrLcomp95941_c0_seq12, GrLcomp95941_c0_seq1, GrLcomp95941_c0_seq11, GrLcomp95941_c0_seq16, GrLcomp95941_c0_seq17, GrLcomp95941_c0_seq8, GrLcomp95941_c0_seq15, GrLcomp95941_c0_seq3, GrLcomp95941_c0_seq6, GrLcomp95941_c0_seq18, GrLcomp95941_c0_seq4, GrLcomp95941_c0_seq7, GrLcomp95941_c0_seq9, GrLcomp95941_c0_seq13, GrLcomp95941_c0_seq10, GrLcomp95941_c0_seq2

Genes (34): GrLcomp105852_c0_seq1, GrLcomp108049_c0_seq1, GrLcomp108694_c0_seq1, GrLcomp78708_c0_seq1, GrLcomp78708_c0_seq2, GrLcomp86873_c0_seq1, GrLcomp86873_c0_seq2, GrLcomp88025_c0_seq1, GrLcomp88025_c0_seq2, GrLcomp88199_c0_seq1, GrLcomp88199_c0_seq2, GrLcomp92768_c0_seq1, GrLcomp92768_c0_seq2, GrLcomp93700_c0_seq1, GrLcomp93700_c0_seq2, GrLcomp95941_c0_seq1, GrLcomp95941_c0_seq10, GrLcomp95941_c0_seq11, GrLcomp95941_c0_seq12, GrLcomp95941_c0_seq13, GrLcomp95941_c0_seq14, GrLcomp95941_c0_seq15, GrLcomp95941_c0_seq16, GrLcomp95941_c0_seq17, GrLcomp95941_c0_seq18, GrLcomp95941_c0_seq2, GrLcomp95941_c0_seq3, GrLcomp95941_c0_seq4, GrLcomp95941_c0_seq5, GrLcomp95941_c0_seq6, GrLcomp95941_c0_seq7, GrLcomp95941_c0_seq8, GrLcomp95941_c0_seq9, GrLcomp97016_c0_seq1